A KEGG organism pathway
Organism: Zootoca vivipara (common lizard) (Eukaryotes > Animals > Reptiles > Squamata)
Projected from a reference pathway through KEGG orthologs, so not all of it need apply to this organism.

[Interactions and regulation (reference wiring, genes placed by orthology)]
TNFSF14 activates TNFRSF14.
TNFRSF14 activates TRAF2 group (TRAF2, TRAF5, 118076102 [TRAF2], 118078499 [TRAF2]).
TRAF2 group acts indirectly on CHUK/IKBKB/IKBKG (phosphorylation).
CHUK/IKBKB/IKBKG phosphorylates NFKBIA.
118095144 [PILR] binds PTPN11/118086429 [PTPN11].
The complex of ITGA5 + ITGB3 activates SRC.
SRC activates SYK.
SYK activates CARD9.
CARD9 activates IRF3.
CD14/TLR2/118076498 [TLR2] activates MYD88.
MYD88 activates the complex of IRAK4 + IRAK1 + TRAF6.
The complex of IRAK4 + IRAK1 + TRAF6 activates CHUK and the complex of TAB1/TAB2 + MAP3K7.
The complex of TAB1/TAB2 + MAP3K7 activates CHUK/IKBKB/IKBKG.
CHUK activates IRF7.
IRF7 induces expression of IFNK/118075236 [IFNA]/LOC118077107.
NFKB1/RELA induces expression of BIRC2, NFKB1 and RELA.
C3/LOC118097624 binds C5 and CFP.
TLR3 activates TICAM1.
TICAM1 activates the complex of IRAK4 + IRAK1 + TRAF6.
NFKB1/RELA induces expression of IL1B/118086854 [IL1B], 118097270 [CCL5]/118097299 [CCL5], IL6, TNF and IL12B.
RIGI activates MAVS.
MAVS activates the complex of IRAK4 + IRAK1 + TRAF6 and TRAF3.
TRAF3 activates the complex of IKBKE + TBK1.
The complex of IKBKE + TBK1 activates IRF3/IRF7 by phosphorylation.
IRF3/IRF7 induces expression of IFNK/118075236 [IFNA]/LOC118077107.
IFIH1 activates MAVS.
CGAS/118086762 [CGAS] activates Cyclic GMP-AMP.
Cyclic GMP-AMP activates STING1.
STING1 binds TBK1.
TBK1 activates IRF3/IRF7.
EIF2AK2 phosphorylates EIF2S1.
118076011 [OAS]/118076012 [OAS]/118076188 [OAS] activates 2-5A.
2-5A activates RNASEL.
PPP1CB/PPP1CC/PPP1CA inhibits EIF2S1 by dephosphorylation.
IFNK/118075236 [IFNA]/LOC118077107 activates IFNAR1 group (IFNAR1, IFNAR2, 118078074 [IFNAR2], 118085774 [IFNAR2]).
IFNAR1 group binds JAK1/TYK2.
JAK1/TYK2 activates STAT1/STAT2 by phosphorylation.
STAT1/STAT2 induces expression of EIF2AK2 and 118076011 [OAS]/118076012 [OAS]/118076188 [OAS].
IFNG activates IFNGR1/IFNGR2.
IFNGR1/IFNGR2 binds JAK1/JAK2.
JAK1/JAK2 activates STAT1 by phosphorylation.
STAT1 induces expression of EIF2AK2 and 118076011 [OAS]/118076012 [OAS]/118076188 [OAS].
SOCS3/118095411 [SOCS3] inhibits JAK1/TYK2.
IRF9 binds STAT1/STAT2.
TAP1/TAP2 binds the complex of PDIA3 + CALR3/CALR/118088720 [CALR].
The complex of PDIA3 + CALR3/CALR/118088720 [CALR] binds 118080166 [MHC1] group (118080166 [MHC1], 118080169 [MHC1], 118081308 [MHC1], 118081333 [MHC1], 118081335 [MHC1], 118081364 [MHC1]).
118080166 [MHC1] group binds B2M.
CD74 binds 118078627 [MHC2] group (118078627 [MHC2], 118080259 [MHC2], 118081366 [MHC2], 118081368 [MHC2], 118081369 [MHC2], 118081372 [MHC2], 118081394 [MHC2]).
SRPK1 activates SRSF1 group (SRSF1, SRSF2, SRSF3, SRSF5, SRSF4, SRSF6, SRSF7, SRSF9, 118084232 [SRSF4_5_6], 118077396 [SRSF7], 118077397 [SRSF7]) by phosphorylation.
SRSF1 group has lost its interaction with NXF1.
PIK3CD group (PIK3CD, PIK3CB, PIK3CA, PIK3R1, PIK3R2, PIK3R3, 118095035 [PIK3CA_B_D]) activates Phosphatidylinositol-3,4,5-trisphosphate.
Phosphatidylinositol-3,4,5-trisphosphate activates AKT1/AKT3/AKT2.
AKT1/AKT3/AKT2 inhibits the complex of TSC1 + TSC2.
The complex of TSC1 + TSC2 inhibits RHEB.
RHEB activates MTOR.
MTOR inhibits EIF4EBP1.
FASLG activates FAS.
FAS activates FADD.
TNF activates 118097922 [TNFRSF1A].
118097922 [TNFRSF1A] indirectly activates TRADD.
TRADD activates FADD.
BID activates BAX and BAK1.
BAX activates CYCS/118092772 [CYC].
CYCS/118092772 [CYC] activates CASP9.
CASP9 activates CASP3.
BAK1 activates CYCS/118092772 [CYC].
BAD inhibits BCL2 and BCL2L1.
BCL2 inhibits BAK1.
APAF1 activates CASP9.

[Genes]
PIK3CD (118087296): phosphatidylinositol 4,5-bisphosphate 3-kinase catalytic subunit delta isoform isoform X1 [K00922; EC 2.7.1.153]
PIK3CB (118093522): phosphatidylinositol 4,5-bisphosphate 3-kinase catalytic subunit beta isoform isoform X1 [K00922; EC 2.7.1.153]
PIK3CA (118093528): phosphatidylinositol 4,5-bisphosphate 3-kinase catalytic subunit alpha isoform isoform X1 [K00922; EC 2.7.1.153]
118095035: phosphatidylinositol 4,5-bisphosphate 3-kinase catalytic subunit alpha isoform-like isoform X1 [K00922; EC 2.7.1.153]
RNASEL (118088358): ribonuclease L [K01165]
APAF1 (118090760): apoptotic protease-activating factor [K02084]
BAD (118076378): bcl2-associated agonist of cell death [K02158]
BAX (118095300): apoptosis regulator BAX [K02159]
BCL2 (118090513): apoptosis regulator Bcl-2 isoform X1 [K02161]
CASP3 (118083396): caspase-3 isoform X1 [K02187; EC 3.4.22.56]
DAXX (118078041): death domain-associated protein 6 [K02308]
FADD (118085907): FAS-associated death domain protein [K02373]
NFKB1 (118083370): nuclear factor NF-kappa-B p105 subunit [K02580]
PIK3R1 (118077038): phosphatidylinositol 3-kinase regulatory subunit alpha isoform X1 [K02649]
PIK3R2 (118085906): phosphatidylinositol 3-kinase regulatory subunit beta [K02649]
PIK3R3 (118088990): phosphoinositide-3-kinase regulatory subunit alpha/beta/delta [K02649]
TNF (118076151): tumor necrosis factor [K03156]
118097922: tumor necrosis factor receptor superfamily member 1A-like [K03158]
TRADD (118087169): tumor necrosis factor receptor type 1-associated DEATH domain protein isoform X1 [K03171]
118076102: TNF receptor-associated factor 1-like [K03173; EC 2.3.2.27]
TRAF2 (118077655): TNF receptor-associated factor 2-like [K03173; EC 2.3.2.27]
118078499: TNF receptor-associated factor 2-like isoform X1 [K03173; EC 2.3.2.27]
TRAF3 (118080386): TNF receptor-associated factor 3 [K03174]
TRAF6 (118089981): TNF receptor-associated factor 6 [K03175; EC 2.3.2.27]
EIF2S1 (118084405): translation initiation factor 2 subunit 1 [K03237]
EIF2B1 (118075722): translation initiation factor eIF-2B subunit alpha [K03239]
EIF2B5 (118093855): translation initiation factor eIF-2B subunit epsilon [K03240]
EIF2B3 (118088179): translation initiation factor eIF-2B subunit gamma [K03241]
EIF2B4 (118082930): translation initiation factor eIF-2B subunit delta [K03680]
EIF2B2 (118081852): translation initiation factor eIF-2B subunit beta [K03754]
C3 (118097504): A.superbus venom factor 1-like [K03990]
LOC118097624 (118097624): venom factor-like isoform X1 [K03990]
C5 (118084104): LOW QUALITY PROTEIN: complement C5 [K03994]
FASLG (118078298): tumor necrosis factor ligand superfamily member 6 isoform X1 [K04389]
FAS (118096518): tumor necrosis factor receptor superfamily member 6 isoform X1 [K04390]
CASP9 (118086144): caspase-9 [K04399; EC 3.4.22.62]
TAB1 (118090907): TGF-beta-activated kinase 1 and MAP3K7-binding protein 1 isoform X1 [K04403]
TAB2 (118082025): TGF-beta-activated kinase 1 and MAP3K7-binding protein 2 isoform X1 [K04404]
MAP3K7 (118082247): mitogen-activated protein kinase kinase kinase 7 [K04427; EC 2.7.11.25]
JAK2 (118097550): tyrosine-protein kinase JAK2 isoform X1 [K04447; EC 2.7.10.2]
TP53 (118094938): cellular tumor antigen p53 isoform X1 [K04451]
AKT1 (118079987): RAC-alpha serine/threonine-protein kinase isoform X1 [K04456; EC 2.7.11.1]
AKT3 (118081845): RAC-gamma serine/threonine-protein kinase isoform X1 [K04456; EC 2.7.11.1]
AKT2 (118087137): RAC-beta serine/threonine-protein kinase [K04456; EC 2.7.11.1]
CHUK (118096210): inhibitor of nuclear factor kappa-B kinase subunit alpha [K04467; EC 2.7.11.10]
118086854: interleukin 1 beta [K04519]
IL1B (118087328): interleukin-1 beta [K04519]
BCL2L1 (118088130): bcl-2-like protein 1 isoform X1 [K04570]
IFNG (118091505): interferon gamma [K04687]
IRF9 (118095209): interferon regulatory factor 9 [K04693]
SOCS3 (118079724): suppressor of cytokine signaling 3 [K04696]
118095411: suppressor of cytokine signaling 3-like [K04696]
BID (118090855): BH3-interacting domain death agonist isoform X1 [K04726]
MYD88 (118092232): myeloid differentiation primary response protein MyD88 [K04729]
IRAK1 (118097632): interleukin-1 receptor-associated kinase 1 isoform X1 [K04730; EC 2.7.11.1]
IRAK4 (118091266): interleukin-1 receptor-associated kinase 4 isoform X1 [K04733; EC 2.7.11.1]
NFKBIA (118082229): NF-kappa-B inhibitor alpha [K04734]
RELA (118075687): transcription factor p65 [K04735]
IFNAR1 (118084974): interferon alpha/beta receptor 1 [K05130]
118078074: interferon receptor 2 [K05131]
IFNAR2 (118085357): interferon receptor 2 [K05131]
118085774: interferon receptor 2 [K05131]
IFNGR1 (118082067): interferon gamma receptor 1 [K05132]
IFNGR2 (118084879): interferon gamma receptor 2 [K05133]
TNFRSF14 (118087510): tumor necrosis factor receptor superfamily member 14 isoform X1 [K05152]
TLR3 (118084174): toll-like receptor 3 isoform X1 [K05401]
IL6 (118092352): interleukin-6 [K05405]
TBK1 (118091139): serine\/threonine-protein kinase TBK1 isoform X1 [K05410; EC 2.7.11.10]
IRF3 (118095336): interferon regulatory factor 3 [K05411]
118075236: interferon alpha [K05414]
IFNK (118075241): interferon kappa [K05414]
LOC118077107 (118077107): interferon alpha [K05414]
IL12B (118076513): interleukin-12 subunit beta [K05425]
TNFSF14 (118097914): tumor necrosis factor ligand superfamily member 14 [K05477]
TAP1 (118080216): antigen peptide transporter 1 [K05653; EC 7.4.2.14]
TAP2 (118081173): antigen peptide transporter 2 isoform X1 [K05654; EC 7.4.2.14]
SRC (118088466): proto-oncogene tyrosine-protein kinase Src [K05704; EC 2.7.10.2]
TICAM1 (118086905): TIR domain-containing adapter molecule 1 [K05842]
SYK (118076822): tyrosine-protein kinase SYK isoform X1 [K05855; EC 2.7.10.2]
NECTIN1 (118097287): nectin-1 [K06081]
PPP1CB (118083253): serine/threonine-protein phosphatase PP1-beta catalytic subunit [K06269; EC 3.1.3.16]
PPP1CC (118086298): serine/threonine-protein phosphatase PP1-gamma catalytic subunit isoform X1 [K06269; EC 3.1.3.16]
PPP1CA (118090240): serine/threonine-protein phosphatase PP1-alpha catalytic subunit isoform X1 [K06269; EC 3.1.3.16]
ITGA5 (118078121): integrin alpha-5 isoform X1 [K06484]
ITGB3 (118095102): integrin beta-3 [K06493]
CD74 (118080425): HLA class II histocompatibility antigen gamma chain [K06505]
NECTIN2 (118086181): nectin-2 isoform X1 [K06531]
118080166: major histocompatibility complex class I-related gene protein-like [K06751]
118080169: RLA class I histocompatibility antigen, alpha chain 11/11-like [K06751]
118081308: major histocompatibility complex class I-related gene protein-like isoform X1 [K06751]
118081333: H-2 class I histocompatibility antigen, Q9 alpha chain-like [K06751]
118081335: H-2 class I histocompatibility antigen, Q9 alpha chain-like isoform X1 [K06751]
118081364: major histocompatibility complex class I-related gene protein-like isoform X1 [K06751]
118078627: HLA class II histocompatibility antigen, DR alpha chain-like [K06752]
118080259: mamu class II histocompatibility antigen, DR alpha chain-like [K06752]
118081366: class II histocompatibility antigen, M beta 1 chain isoform X1 [K06752]
118081368: H-2 class II histocompatibility antigen, E-S beta chain-like [K06752]
118081369: H-2 class II histocompatibility antigen, E-S beta chain-like isoform X1 [K06752]
118081372: class II histocompatibility antigen, M alpha chain isoform X1 [K06752]
118081394: mamu class II histocompatibility antigen, DR alpha chain-like isoform X1 [K06752]
MTOR (118085940): LOW QUALITY PROTEIN: serine/threonine-protein kinase mTOR [K07203; EC 2.7.11.1]
EIF4EBP1 (118097316): eukaryotic translation initiation factor 4E binding protein 1 [K07205]
TSC1 (118078373): tuberous sclerosis 1 [K07206]
TSC2 (118092654): tuberous sclerosis 2 [K07207]
RHEB (118091792): Ras homolog enriched in brain [K07208]
IKBKB (118085966): inhibitor of nuclear factor kappa-B kinase subunit beta isoform X1 [K07209; EC 2.7.11.10]
IKBKG (118078861): NF-kappa-B essential modulator isoform X1 [K07210]
IKBKE (118088913): inhibitor of nuclear factor kappa-B kinase subunit epsilon isoform X1 [K07211; EC 2.7.11.10]
118086429: tyrosine-protein phosphatase non-receptor type 11-like [K07293; EC 3.1.3.48]
PTPN11 (118086624): tyrosine-protein phosphatase non-receptor type 11 isoform X1 [K07293; EC 3.1.3.48]
B2M (118092973): beta-2-microglobulin [K08055]
PDIA3 (118093219): protein disulfide-isomerase A3 [K08056; EC 5.3.4.1]
CALR3 (118085914): calreticulin [K08057]
118088720: calreticulin [K08057]
CALR (118097681): calreticulin [K08057]
CYCS (118092242): cytochrome c, testis-specific [K08738]
118092772: cytochrome c, testis-specific [K08738]
POU2F1 (118085566): POU domain, class 2, transcription factor 1 isoform X1 [K09364]
POU2F2 (118086204): POU domain, class 2, transcription factor 2 isoform X1 [K09364]
POU2F3 (118097387): POU domain, class 2, transcription factor 3 isoform X1 [K09364]
IRF7 (118088557): interferon regulatory factor 7 isoform X1 [K09447]
TRAF5 (118083148): TNF receptor-associated factor 5 isoform X1 [K09849]
PML (118083900): LOW QUALITY PROTEIN: protein PML [K10054; EC 2.3.2.-]
118084213: LOW QUALITY PROTEIN: protein PML-like [K10054; EC 2.3.2.-]
118076498: toll-like receptor 2 [K10159]
CD14 (118079342): monocyte differentiation antigen CD14 [K10159]
TLR2 (118084395): toll-like receptor 2 isoform X1 [K10159]
JAK1 (118088746): tyrosine-protein kinase JAK1 [K11217; EC 2.7.10.2]
TYK2 (118097506): non-receptor tyrosine-protein kinase TYK2 isoform X1 [K11219; EC 2.7.10.2]
STAT1 (118095191): signal transducer and activator of transcription 1-alpha/beta isoform X1 [K11220]
STAT2 (118079505): signal transducer and activator of transcription 2 [K11221]
118097270: C-C motif chemokine 5 [K12499]
118097299: C-C motif chemokine 5 [K12499]
RIGI (118097520): antiviral innate immune response receptor RIG-I [K12646; EC 5.6.2.6]
IFIH1 (118093458): interferon-induced helicase C domain-containing protein 1 [K12647; EC 5.6.2.6]
MAVS (118079069): mitochondrial antiviral-signaling protein [K12648]
STING1 (118079382): stimulator of interferon genes protein [K12654]
CARD9 (118083675): caspase recruitment domain-containing protein 9 [K12794]
ALYREF (118079747): THO complex subunit 4 [K12881]
SRSF1 (118096963): serine/arginine-rich splicing factor 1 [K12890]
SRSF2 (118079874): serine/arginine-rich splicing factor 2/8 [K12891]
SRSF3 (118089087): serine/arginine-rich splicing factor 3 [K12892]
SRSF5 (118084131): serine/arginine-rich splicing factor 4/5/6 [K12893]
118084232: serine/arginine-rich splicing factor 4/5/6 [K12893]
SRSF4 (118087177): serine/arginine-rich splicing factor 4/5/6 [K12893]
SRSF6 (118088958): serine/arginine-rich splicing factor 4/5/6 [K12893]
118077396: serine/arginine-rich splicing factor 7-like [K12896]
118077397: serine/arginine-rich splicing factor 7-like [K12896]
SRSF7 (118083034): serine/arginine-rich splicing factor 7 [K12896]
BAK1 (118088837): bcl-2 homologous antagonist/killer isoform X1 [K14021]
118076011: 2'-5'-oligoadenylate synthase 1-like isoform X1 [K14216; EC 2.7.7.84]
118076012: 2'-5'-oligoadenylate synthase 1-like isoform X1 [K14216; EC 2.7.7.84]
118076188: 2'-5'-oligoadenylate synthase 1-like [K14216; EC 2.7.7.84]
NXF1 (118075946): nuclear RNA export factor [K14284]
HCFC1 (118097469): host cell factor 1 isoform X1 [K14966]
SRPK1 (118088104): SRSF protein kinase 1 [K15409; EC 2.7.11.1]
118095144: paired immunoglobulin-like type 2 receptor [K15411]
CFP (118075449): complement factor properdin [K15412]
BIRC2 (118084907): baculoviral IAP repeat-containing protein 2 isoform X1 [K16060]
EIF2AK2 (118081810): interferon-induced, double-stranded RNA-activated protein kinase isoform X1 [K16195; EC 2.7.11.1]
CGAS (118082764): cyclic GMP-AMP synthase [K17834; EC 2.7.7.86]
118086762: cyclic GMP-AMP synthase-like [K17834; EC 2.7.7.86]
SRSF9 (118076403): serine/arginine-rich splicing factor 9 [K21123]
HCFC2 (118090778): host cell factor 2 isoform X1 [K27390]

This pathway is Herpes simplex virus 1 infection - Zootoca vivipara (common lizard).
KEGG pathway zvi05168
Class: Human Diseases > Infectious disease: viral
